One subsystem of AGORA2 Blautia luti ERR2221098, a genome-scale metabolic model of Blautia luti ERR2221098, version 2.01: 18 reactions and 4 genes.

- L-alanyl-L-aspartate + H2O ⇌ L-alanine + L-aspartate in the cytosol. Hydrolysis of L-alanyl-L-aspartate (EC 3.4.11.23), encoded by (ERR2221098.contigs.RAST.CDS.2970 or ERR2221098.contigs.RAST.CDS.4037) or ERR2221098.contigs.RAST.CDS.3336 or ERR2221098.contigs.RAST.CDS.4070.
- L-alanyl-L-glutamine + H2O ⇌ L-alanine + L-glutamine in the cytosol. Hydrolysis of L-alanyl-L-glutamine (EC 3.4.11.23), encoded by (ERR2221098.contigs.RAST.CDS.4037 or ERR2221098.contigs.RAST.CDS.2970) or ERR2221098.contigs.RAST.CDS.3336 or ERR2221098.contigs.RAST.CDS.4070.
- L-alanyl-L-glutamate + H2O ⇌ L-alanine + L-glutamate in the cytosol. Hydrolysis of L-alanyl-L-glutamate (EC 3.4.11.23), encoded by (ERR2221098.contigs.RAST.CDS.2970 or ERR2221098.contigs.RAST.CDS.4037) or ERR2221098.contigs.RAST.CDS.3336 or ERR2221098.contigs.RAST.CDS.4070.
- L-alanylglycine + H2O ⇌ L-alanine + Glycine in the cytosol. Hydrolysis of L-alanylglycine (EC 3.4.11.23), encoded by (ERR2221098.contigs.RAST.CDS.4037 or ERR2221098.contigs.RAST.CDS.2970) or ERR2221098.contigs.RAST.CDS.3336 or ERR2221098.contigs.RAST.CDS.4070.
- L-alanyl-L-histidine + H2O ⇌ L-alanine + L-histidine in the cytosol. Hydrolysis of L-alanyl-L-histidine (EC 3.4.11.23), encoded by (ERR2221098.contigs.RAST.CDS.2970 or ERR2221098.contigs.RAST.CDS.4037) or ERR2221098.contigs.RAST.CDS.3336 or ERR2221098.contigs.RAST.CDS.4070.
- L-alanyl-L-leucine + H2O ⇌ L-alanine + L-leucine in the cytosol. Hydrolysis of L-alanyl-L-leucine (EC 3.4.11.23), encoded by (ERR2221098.contigs.RAST.CDS.4037 or ERR2221098.contigs.RAST.CDS.2970) or ERR2221098.contigs.RAST.CDS.3336 or ERR2221098.contigs.RAST.CDS.4070.
- L-alanyl-L-threonine + H2O ⇌ L-alanine + L-threonine in the cytosol. Hydrolysis of L-alanyl-L-threonine (EC 3.4.11.23), encoded by (ERR2221098.contigs.RAST.CDS.4037 or ERR2221098.contigs.RAST.CDS.2970) or ERR2221098.contigs.RAST.CDS.3336 or ERR2221098.contigs.RAST.CDS.4070.
- H2O + L-methionyl-L-alanine ⇌ L-alanine + L-methionine in the cytosol. Hydrolysis of L-methionyl-L-alanine (EC 3.4.11.23), encoded by (ERR2221098.contigs.RAST.CDS.4037 or ERR2221098.contigs.RAST.CDS.2970) or ERR2221098.contigs.RAST.CDS.3336 or ERR2221098.contigs.RAST.CDS.4070.
- Glycyl-L-methionine + H2O ⇌ Glycine + L-methionine in the cytosol. Hydrolysis of Glycyl-L-methionine (EC 3.4.11.23), encoded by (ERR2221098.contigs.RAST.CDS.2970 or ERR2221098.contigs.RAST.CDS.4037) or ERR2221098.contigs.RAST.CDS.3336 or ERR2221098.contigs.RAST.CDS.4070.
- Glycyl-L-asparagine + H2O ⇌ L-asparagine + Glycine in the cytosol. Hydrolysis of Glycyl-L-asparagine (EC 3.4.11.23), encoded by (ERR2221098.contigs.RAST.CDS.2970 or ERR2221098.contigs.RAST.CDS.4037) or ERR2221098.contigs.RAST.CDS.3336 or ERR2221098.contigs.RAST.CDS.4070.
- Glycyl-L-aspartate + H2O ⇌ L-aspartate + Glycine in the cytosol. Hydrolysis of Glycyl-L-aspartate (EC 3.4.11.23), encoded by (ERR2221098.contigs.RAST.CDS.4037 or ERR2221098.contigs.RAST.CDS.2970) or ERR2221098.contigs.RAST.CDS.3336 or ERR2221098.contigs.RAST.CDS.4070.
- Glycyl-L-glutamine + H2O ⇌ L-glutamine + Glycine in the cytosol. Hydrolysis of Glycyl-L-glutamine (EC 3.4.11.23), encoded by (ERR2221098.contigs.RAST.CDS.4037 or ERR2221098.contigs.RAST.CDS.2970) or ERR2221098.contigs.RAST.CDS.3336 or ERR2221098.contigs.RAST.CDS.4070.
- Glycyl-L-glutamate + H2O ⇌ L-glutamate + Glycine in the cytosol. Hydrolysis of Glycyl-L-glutamate (EC 3.4.11.23), encoded by (ERR2221098.contigs.RAST.CDS.4037 or ERR2221098.contigs.RAST.CDS.2970) or ERR2221098.contigs.RAST.CDS.3336 or ERR2221098.contigs.RAST.CDS.4070.
- Glycylleucine + H2O ⇌ Glycine + L-leucine in the cytosol. Hydrolysis of Glycylleucine (EC 3.4.11.2), encoded by (ERR2221098.contigs.RAST.CDS.2970 or ERR2221098.contigs.RAST.CDS.4037) or ERR2221098.contigs.RAST.CDS.3336 or ERR2221098.contigs.RAST.CDS.4070.
- Glycylphenylalanine + H2O ⇌ Glycine + L-phenylalanine in the cytosol. Hydrolysis of Glycylphenylalanine (EC 3.4.11.2), encoded by (ERR2221098.contigs.RAST.CDS.4037 or ERR2221098.contigs.RAST.CDS.2970) or ERR2221098.contigs.RAST.CDS.3336 or ERR2221098.contigs.RAST.CDS.4070.
- Glycylproline + H2O ⇌ Glycine + L-proline in the cytosol. Hydrolysis of Prolylglycine (EC 3.4.13.18), encoded by (ERR2221098.contigs.RAST.CDS.2970 or ERR2221098.contigs.RAST.CDS.4037) or ERR2221098.contigs.RAST.CDS.3336 or ERR2221098.contigs.RAST.CDS.4070.
- Glycyl-L-tyrosine + H2O ⇌ Glycine + L-tyrosine in the cytosol. Hydrolysis of Glycyl-L-tyrosine (EC 3.4.11.23), encoded by (ERR2221098.contigs.RAST.CDS.4037 or ERR2221098.contigs.RAST.CDS.2970) or ERR2221098.contigs.RAST.CDS.3336 or ERR2221098.contigs.RAST.CDS.4070.
- Gly-Cys + H2O → L-cysteine + Glycine in the cytosol. Gly-Cys aminopeptidase, encoded by (ERR2221098.contigs.RAST.CDS.4037 or ERR2221098.contigs.RAST.CDS.2970) or ERR2221098.contigs.RAST.CDS.3336 or ERR2221098.contigs.RAST.CDS.4070.

Subsystem: Peptide metabolism